Photosynthesis > photophosphorylation > photosystem II > PS-II complex > component PsbW
Punica granatum, MapMan bin assignment (PLAZA 5.0)

Identifier: 1.1.1.2.11
Parent bin: Photosynthesis > photophosphorylation > photosystem II > PS-II complex

Genes assigned to this bin (2):
- PGR044G2666
- PGR119G2190
